Organism: Brassica rapa
Source: MapMan bin assignment (PLAZA 5.0)

Biosynthesis (241):
BraA01t00031Z, BraA01t00050Z, BraA01t00087Z, BraA01t00131Z, BraA01t00413Z, BraA01t00447Z, BraA01t00458Z, BraA01t00780Z, BraA01t00932Z, BraA01t01111Z, BraA01t01550Z, BraA01t01766Z, BraA01t02179Z, BraA01t02210Z, BraA01t02371Z, BraA01t02444Z, BraA01t02947Z, BraA01t03222Z, BraA01t03394Z, BraA01t03527Z, BraA01t03528Z, BraA01t03725Z, BraA01t03855Z, BraA01t04444Z, BraA02t04856Z,
BraA02t05057Z, BraA02t05156Z, BraA02t05207Z, BraA02t05317Z, BraA02t05376Z, BraA02t05417Z, BraA02t05423Z, BraA02t05670Z, BraA02t06062Z, BraA02t06142Z, BraA02t06347Z, BraA02t06399Z, BraA02t06656Z, BraA02t06800Z, BraA02t06868Z, BraA02t07328Z, BraA02t07337Z, BraA02t07338Z, BraA02t07340Z, BraA02t07840Z, BraA02t08275Z, BraA03t09603Z, BraA03t09790Z, BraA03t09864Z, BraA03t09875Z,
BraA03t09971Z, BraA03t10007Z, BraA03t10148Z, BraA03t10182Z, BraA03t10350Z, BraA03t10632Z, BraA03t11055Z, BraA03t11251Z, BraA03t11461Z, BraA03t11603Z, BraA03t11610Z, BraA03t11667Z, BraA03t11670Z, BraA03t11716Z, BraA03t11830Z, BraA03t12438Z, BraA03t12518Z, BraA03t12642Z, BraA03t12716Z, BraA03t13277Z, BraA03t13292Z, BraA03t13329Z, BraA03t13559Z, BraA03t13629Z, BraA03t14168Z,
BraA03t14626Z, BraA03t14773Z, BraA03t15350Z, BraA03t15597Z, BraA03t15703Z, BraA04t15736Z, BraA04t15856Z, BraA04t15975Z, BraA04t16028Z, BraA04t16056Z, BraA04t16146Z, BraA04t16563Z, BraA04t16876Z, BraA04t17289Z, BraA04t17309Z, BraA04t17685Z, BraA04t17964Z, BraA04t17966Z, BraA04t17967Z, BraA04t18107Z, BraA04t18341Z, BraA04t18483Z, BraA04t18764Z, BraA04t18775Z, BraA04t18834Z,
BraA04t18844Z, BraA05t19319Z, BraA05t19330Z, BraA05t19344Z, BraA05t19345Z, BraA05t19384Z, BraA05t19503Z, BraA05t19517Z, BraA05t19627Z, BraA05t19815Z, BraA05t19821Z, BraA05t19914Z, BraA05t20310Z, BraA05t20622Z, BraA05t20991Z, BraA05t21430Z, BraA05t21485Z, BraA05t21834Z, BraA05t22037Z, BraA05t22160Z, BraA05t22443Z, BraA05t22788Z, BraA05t22888Z, BraA05t23173Z, BraA06t23545Z,
BraA06t23583Z, BraA06t23858Z, BraA06t23888Z, BraA06t23889Z, BraA06t23956Z, BraA06t24032Z, BraA06t24264Z, BraA06t24478Z, BraA06t24580Z, BraA06t24599Z, BraA06t24893Z, BraA06t25113Z, BraA06t25404Z, BraA06t25625Z, BraA06t25655Z, BraA06t26000Z, BraA06t26114Z, BraA06t26309Z, BraA06t26310Z, BraA06t26345Z, BraA06t26847Z, BraA06t26921Z, BraA06t27090Z, BraA06t27129Z, BraA06t27154Z,
BraA06t27476Z, BraA07t28164Z, BraA07t28433Z, BraA07t28596Z, BraA07t29856Z, BraA07t30066Z, BraA07t30791Z, BraA07t30932Z, BraA07t31155Z, BraA07t31175Z, BraA07t31374Z, BraA07t31868Z, BraA07t32013Z, BraA07t32014Z, BraA08t32072Z, BraA08t32368Z, BraA08t32369Z, BraA08t32466Z, BraA08t32666Z, BraA08t32699Z, BraA08t32814Z, BraA08t33145Z, BraA08t33620Z, BraA08t33663Z, BraA08t33702Z,
BraA08t33913Z, BraA08t34133Z, BraA08t34333Z, BraA08t34357Z, BraA08t34625Z, BraA08t34783Z, BraA08t34796Z, BraA08t34961Z, BraA08t35007Z, BraA08t35027Z, BraA08t35103Z, BraA08t35242Z, BraA08t35332Z, BraA08t35333Z, BraA09t35853Z, BraA09t36037Z, BraA09t36495Z, BraA09t36659Z, BraA09t36682Z, BraA09t36767Z, BraA09t36786Z, BraA09t36878Z, BraA09t37096Z, BraA09t37197Z, BraA09t37483Z,
BraA09t37664Z, BraA09t37970Z, BraA09t38984Z, BraA09t38986Z, BraA09t39032Z, BraA09t39180Z, BraA09t39195Z, BraA09t39404Z, BraA09t39717Z, BraA09t39750Z, BraA09t40124Z, BraA09t40215Z, BraA09t40312Z, BraA09t40447Z, BraA09t40494Z, BraA09t40558Z, BraA09t40737Z, BraA09t40913Z, BraA09t41364Z, BraA09t41419Z, BraA09t41497Z, BraA09t41864Z, BraA10t43217Z, BraA10t43309Z, BraA10t43501Z,
BraA10t43905Z, BraA10t43984Z, BraA10t44214Z, BraA10t44217Z, BraA10t44267Z, BraA10t44420Z, BraA10t44452Z, BraA10t44555Z, BraA10t44639Z, BraA10t44652Z, BraA10t44732Z, BraA10t44905Z, BraA10t44906Z, BraA10t45103Z, BraSC56t46392Z, BraSC56t46400Z

Degradation (108):
BraA09t36904Z, BraA05t20548Z, BraA04t17786Z, BraA05t21535Z, BraA06t26623Z, BraA03t12671Z, BraA04t18144Z, BraA09t37992Z, BraA07t27828Z, BraA04t16827Z, BraA05t22691Z, BraA09t37652Z, BraA07t29507Z, BraA08t35333Z, BraA07t30367Z, BraA03t15221Z, BraA03t12035Z, BraA02t08697Z, BraA09t41925Z, BraA03t09752Z, BraA07t31961Z, BraA03t15492Z, BraA04t16339Z, BraA07t27807Z, BraA06t23889Z,
BraA06t24129Z, BraA05t19361Z, BraA06t23888Z, BraA05t20511Z, BraA09t41002Z, BraA09t40780Z, BraA08t35414Z, BraA03t11911Z, BraA07t29233Z, BraA01t00894Z, BraA03t14874Z, BraA08t32202Z, BraA02t06129Z, BraA07t29096Z, BraA06t23545Z, BraA08t32118Z, BraA08t35332Z, BraA05t23040Z, BraA06t25879Z, BraA08t33804Z, BraA06t24842Z, BraA03t14872Z, BraA03t15222Z, BraA01t01431Z, BraA09t39542Z,
BraA08t32369Z, BraA05t20513Z, BraA01t04276Z, BraA01t00895Z, BraA05t22076Z, BraA08t33679Z, BraA08t33591Z, BraA02t08299Z, BraA06t23321Z, BraA02t06492Z, BraA01t02371Z, BraA05t21834Z, BraA06t25232Z, BraA08t33519Z, BraA03t14518Z, BraA05t21538Z, BraA07t28547Z, BraA01t01430Z, BraA02t07355Z, BraA08t32174Z, BraA03t14522Z, BraA03t12745Z, BraA06t24401Z, BraA09t36929Z, BraA03t13292Z,
BraA09t36059Z, BraA09t41864Z, BraA02t06399Z, BraA01t00870Z, BraA06t24507Z, BraA03t11896Z, BraA07t30154Z, BraA09t36690Z, BraA02t06124Z, BraA07t27829Z, BraA09t36926Z, BraA02t09380Z, BraA05t20007Z, BraA09t41280Z, BraA07t29093Z, BraA06t24893Z, BraA10t42819Z, BraA07t29094Z, BraA07t31943Z, BraA07t30233Z, BraA06t23767Z, BraA09t37096Z, BraA08t32368Z, BraA06t23678Z, BraA01t00484Z,
BraA09t42171Z, BraA07t30306Z, BraA08t34706Z, BraA06t26879Z, BraA06t27247Z, BraA07t32034Z, BraA08t32341Z, BraA09t41266Z

Racemization (8):
BraA02t07490Z, BraA02t07619Z, BraA03t12257Z, BraA04t16937Z, BraA04t16938Z, BraA04t16939Z, BraA04t18339Z, BraA10t42454Z

MapMan bin: Amino acid metabolism
Identifier: 4
Child terms with annotated genes: Amino acid metabolism > biosynthesis (241); Amino acid metabolism > degradation (108); Amino acid metabolism > amino acid racemization (8)
